Pathway: Alanine, aspartate and glutamate metabolism - Aquicella lusitana
KEGG pathway alg00250
Organism: Aquicella lusitana (Prokaryotes > Bacteria > other Gammaproteobacteria > Aquicella)
The steps and any description are KEGG's general ones. This genome's genes are matched to them by orthology.
Class: Metabolism > Amino acid metabolism

## Reactions
- Succinate semialdehyde => Succinate. Succinate semialdehyde + NAD+ + H2O <=> Succinate + NADH + H+ (R00713, EC 1.2.1.16). Catalysed by succinate-semialdehyde dehydrogenase / glutarate-semialdehyde dehydrogenase: davD (AQULUS_01100).
- Succinate semialdehyde => Succinate. Succinate semialdehyde + NADP+ + H2O <=> Succinate + NADPH + H+ (R00714, EC 1.2.1.16, 1.2.1.79). Catalysed by succinate-semialdehyde dehydrogenase / glutarate-semialdehyde dehydrogenase: davD.
- L-Glutamate <=> Ammonia + 2-Oxoglutarate. L-Glutamate + NAD+ + H2O <=> 2-Oxoglutarate + Ammonia + NADH + H+ (R00243, EC 1.4.1.2). Catalysed by glutamate dehydrogenase: gdhB_2 (AQULUS_19500), gdhB_1 (AQULUS_10700).
- L-Glutamate <=> Ammonia + 2-Oxoglutarate. L-Glutamate + NADP+ + H2O <=> 2-Oxoglutarate + Ammonia + NADPH + H+ (R00248, EC 1.4.1.4). Catalysed by glutamate dehydrogenase (NADP+): rocG (AQULUS_21950).
- L-Glutamate => L-Glutamine. ATP + L-Glutamate + Ammonia <=> ADP + Orthophosphate + L-Glutamine (R00253, EC 6.3.1.2). Catalysed by glutamine synthetase: glnA (AQULUS_04230).
- L-Glutamine => Ammonia + L-Glutamate. L-Glutamine + H2O <=> L-Glutamate + Ammonia (R00256, EC 3.5.1.2, 6.3.5.5). Catalysed by carbamoyl-phosphate synthase large subunit: carB (AQULUS_00350); carbamoyl-phosphate synthase small subunit: carA (AQULUS_00340); phosphoribosylformylglycinamidine synthase subunit PurQ / glutaminase: purQ (AQULUS_04530).
- L-Glutamine => Carbamoyl phosphate. 2 ATP + L-Glutamine + HCO3- + H2O <=> 2 ADP + Orthophosphate + L-Glutamate + Carbamoyl phosphate (R00575, EC 6.3.5.5). Catalysed by carbamoyl-phosphate synthase large subunit: carB; carbamoyl-phosphate synthase small subunit: carA.
- L-Glutamine => D-Glucosamine 6-phosphate. L-Glutamine + D-Fructose 6-phosphate <=> L-Glutamate + D-Glucosamine 6-phosphate (R00768, EC 2.6.1.16). Catalysed by glutamine---fructose-6-phosphate transaminase (isomerizing): glmS (AQULUS_00620).
- L-Glutamine => 5-Phosphoribosylamine. 5-Phosphoribosylamine + Diphosphate + L-Glutamate <=> L-Glutamine + 5-Phospho-alpha-D-ribose 1-diphosphate + H2O (R01072, EC 2.4.2.14). Catalysed by amidophosphoribosyltransferase: purF (AQULUS_04550).
- (S)-1-Pyrroline-5-carboxylate <=> L-Glutamate. (S)-1-Pyrroline-5-carboxylate + NAD+ + 2 H2O <=> L-Glutamate + NADH + H+ (R00707, EC 1.2.1.88). Catalysed by RHH-type transcriptional regulator, proline utilization regulon repressor / proline dehydrogenase / delta 1-pyrroline-5-carboxylate dehydrogenase: putA (AQULUS_15210).
- (S)-1-Pyrroline-5-carboxylate <=> L-Glutamate. (S)-1-Pyrroline-5-carboxylate + NADP+ + 2 H2O <=> L-Glutamate + NADPH + H+ (R00708, EC 1.2.1.88). Catalysed by RHH-type transcriptional regulator, proline utilization regulon repressor / proline dehydrogenase / delta 1-pyrroline-5-carboxylate dehydrogenase: putA.
- Pyruvate => L-Alanine. L-Alanine + NAD+ + H2O <=> Pyruvate + Ammonia + NADH + H+ (R00396, EC 1.4.1.1). Catalysed by alanine dehydrogenase: ald (AQULUS_12040).
- L-Aspartate <=> Oxaloacetate. L-Aspartate + 2-Oxoglutarate <=> Oxaloacetate + L-Glutamate (R00355, EC 2.6.1.1). Catalysed by aspartate aminotransferase: AQULUS_09940.
- N6-(1,2-Dicarboxyethyl)-AMP => Fumarate. N6-(1,2-Dicarboxyethyl)-AMP <=> Fumarate + AMP (R01083, EC 4.3.2.2). Catalysed by adenylosuccinate lyase: purB (AQULUS_09040).
- L-Aspartate => N-Carbamoyl-L-aspartate. Carbamoyl phosphate + L-Aspartate <=> Orthophosphate + N-Carbamoyl-L-aspartate (R01397, EC 2.1.3.2). Catalysed by aspartate carbamoyltransferase catalytic subunit: pyrB (AQULUS_00360); aspartate carbamoyltransferase regulatory subunit: pyrI (AQULUS_00370).
